# Lipid metabolism > fatty acid biosynthesis > mitochondrial fatty acid synthase (mtFAS) system > hydroxyacyl-ACP dehydratase (mtHD)

Organism: Cardamine hirsuta
Source: MapMan bin assignment (PLAZA 5.0)

Genes assigned to this bin (1):
- CARHR274000

Identifier: 5.1.5.6
Parent bin: Lipid metabolism > fatty acid biosynthesis > mitochondrial fatty acid synthase (mtFAS) system
